Iron-sulfur cluster biosynthesis in Psychrobacter pasteurii

Class: Cofactor biosynthesis. Proteins placed by automatic annotation (unreviewed entries).

Member: cysteine desulfurase (EC 2.8.1.7). Genes: iscS (A1019T_01887, A0A1R4EHC9)
  (sulfur carrier)-H + L-cysteine = (sulfur carrier)-SH + L-alanine [RHEA:43892]
